Lanosterol biosynthesis in Fonticula alba

Class: Terpene metabolism. Proteins placed by automatic annotation (unreviewed entries).

Sub-pathway: lanosterol from farnesyl diphosphate
Step 1 of 3: squalene synthase (EC 2.5.1.21). Genes: H696_05924 (A0A058Z291)
  2 (2E,6E)-farnesyl diphosphate + NADPH + H(+) = squalene + 2 diphosphate + NADP(+) [RHEA:32295]
  2 (2E,6E)-farnesyl diphosphate + NADH + H(+) = squalene + 2 diphosphate + NAD(+) [RHEA:32299]
Step 2 of 3: squalene monooxygenase (EC 1.14.14.17). Genes: H696_04980 (A0A058Z591)
  squalene + reduced [NADPH--hemoprotein reductase] + O2 = (S)-2,3-epoxysqualene + oxidized [NADPH--hemoprotein reductase] + H2O + H(+) [RHEA:25282]
